L-lysine biosynthesis via DAP pathway in Marinomonas spartinae

Class: Amino-acid biosynthesis. Proteins placed by automatic annotation (unreviewed entries).

Sub-pathway: (S)-tetrahydrodipicolinate from L-aspartate
Step 1 of 4: aspartate kinase (EC 2.7.2.4). Genes: ask (MSP8886_04333, A0A1A8TV82)
  L-aspartate + ATP = 4-phospho-L-aspartate + ADP [RHEA:23776]
Step 2 of 4: aspartate-semialdehyde dehydrogenase (EC 1.2.1.11). Genes: asd (MSP8886_04145, A0A1A8TUY8)
  L-aspartate 4-semialdehyde + phosphate + NADP(+) = 4-phospho-L-aspartate + NADPH + H(+) [RHEA:24284]
Step 3 of 4: 4-hydroxy-tetrahydrodipicolinate synthase (EC 4.3.3.7). Genes: dapA_3 (MSP8886_02069, A0A1A8TFL4), dapA_4 (MSP8886_03017, A0A1A8TKA8)
  L-aspartate 4-semialdehyde + pyruvate = (2S,4S)-4-hydroxy-2,3,4,5-tetrahydrodipicolinate + H2O + H(+) [RHEA:34171]
Step 4 of 4: 4-hydroxy-tetrahydrodipicolinate reductase (EC 1.17.1.8). Genes: dapB (MSP8886_01151, A0A1A8T7V6)
  (S)-2,3,4,5-tetrahydrodipicolinate + NAD(+) + H2O = (2S,4S)-4-hydroxy-2,3,4,5-tetrahydrodipicolinate + NADH + H(+) [RHEA:35323]
  (S)-2,3,4,5-tetrahydrodipicolinate + NADP(+) + H2O = (2S,4S)-4-hydroxy-2,3,4,5-tetrahydrodipicolinate + NADPH + H(+) [RHEA:35331]

Sub-pathway: LL-2,6-diaminopimelate from (S)-tetrahydrodipicolinate (succinylase route)
Step 1 of 3: 2,3,4,5-tetrahydropyridine-2,6-dicarboxylate N-succinyltransferase (EC 2.3.1.117). Genes: dapD (MSP8886_01247, A0A1A8TAQ7)
  (S)-2,3,4,5-tetrahydrodipicolinate + succinyl-CoA + H2O = (S)-2-succinylamino-6-oxoheptanedioate + CoA [RHEA:17325]
Step 3 of 3: succinyl-diaminopimelate desuccinylase (EC 3.5.1.18). Genes: dapE_1 (MSP8886_01244, A0A1A8TA89)
  N-succinyl-(2S,6S)-2,6-diaminopimelate + H2O = (2S,6S)-2,6-diaminopimelate + succinate [RHEA:22608]

Sub-pathway: DL-2,6-diaminopimelate from LL-2,6-diaminopimelate
Step 1 of 1: diaminopimelate epimerase (EC 5.1.1.7). Genes: dapF_1 (MSP8886_00674, A0A1A8T6H4), dapF_2 (MSP8886_02634, A0A1A8TJJ0)
  (2S,6S)-2,6-diaminopimelate = meso-2,6-diaminopimelate [RHEA:15393]

Sub-pathway: L-lysine from DL-2,6-diaminopimelate
Step 1 of 1: diaminopimelate decarboxylase (EC 4.1.1.20). Genes: lysA (MSP8886_02633, A0A1A8TK66)
  meso-2,6-diaminopimelate + H(+) = L-lysine + CO2 [RHEA:15101]
